Glycolysis in Corallococcus sicarius

Class: Carbohydrate degradation. Proteins placed by automatic annotation (unreviewed entries).

Sub-pathway: D-glyceraldehyde 3-phosphate and glycerone phosphate from D-glucose
Step 2 of 4: glucose-6-phosphate isomerase (EC 5.3.1.9). Genes: pgi (D7X12_23305, A0A3A8N7Q0)
  alpha-D-glucose 6-phosphate = beta-D-fructose 6-phosphate [RHEA:11816]
Step 3 of 4: 6-phosphofructokinase (EC 2.7.1.11). Genes: pfkA (D7X12_40565, A0A3A8M648), pfkA (D7X12_17255, A0A3A8NC32)
  beta-D-fructose 6-phosphate + ATP = beta-D-fructose 1,6-bisphosphate + ADP + H(+) [RHEA:16109]
Step 4 of 4: fructose-bisphosphate aldolase (EC 4.1.2.13). Genes: D7X12_15185 (A0A3A8NNC5)
  beta-D-fructose 1,6-bisphosphate = D-glyceraldehyde 3-phosphate + dihydroxyacetone phosphate [RHEA:14729]

Sub-pathway: D-glyceraldehyde 3-phosphate from glycerone phosphate
Step 1 of 1: triose-phosphate isomerase (EC 5.3.1.1). Genes: tpiA (D7X12_08900, A0A3A8NLJ6)
  D-glyceraldehyde 3-phosphate = dihydroxyacetone phosphate [RHEA:18585]

Sub-pathway: pyruvate from D-glyceraldehyde 3-phosphate
Step 2 of 5: phosphoglycerate kinase (EC 2.7.2.3). Genes: pgk (D7X12_08895, A0A3A8NL62)
  (2R)-3-phosphoglycerate + ATP = (2R)-3-phospho-glyceroyl phosphate + ADP [RHEA:14801]
Step 3 of 5: phosphoglycerate mutase (2,3-diphosphoglycerate-dependent) (EC 5.4.2.11); phosphoglycerate mutase (2,3-diphosphoglycerate-independent) (EC 5.4.2.12). Genes: gpmA (D7X12_38660, A0A3A8MU44)
  (2R)-2-phosphoglycerate = (2R)-3-phosphoglycerate [RHEA:15901]
Step 4 of 5: phosphopyruvate hydratase (EC 4.2.1.11). Genes: eno (D7X12_18915, A0A3A8NCI7)
  (2R)-2-phosphoglycerate = phosphoenolpyruvate + H2O [RHEA:10164]
Step 5 of 5: pyruvate kinase (EC 2.7.1.40). Genes: pyk (D7X12_22930, A0A3A8N5F1), pyk (D7X12_32670, A0A3A8N644)
  pyruvate + ATP = phosphoenolpyruvate + ADP + H(+) [RHEA:18157]
